MapMan bin: Protein biosynthesis > ribosome biogenesis > small ribosomal subunit (SSU) > SSU processome > pre-40S ribosomal subunit nuclear assembly > UtpB module > assembly factor (UTP12)
Species: Arabidopsis thaliana
Database: MapMan bin assignment (PLAZA 5.0)
Identifier: 17.1.3.2.1.3.3
Parent bin: Protein biosynthesis > ribosome biogenesis > small ribosomal subunit (SSU) > SSU processome > pre-40S ribosomal subunit nuclear assembly > UtpB module

Genes assigned to this bin (1):
- AT3G21540 (transducin family protein / WD-40 repeat family protein)
